# Folate transport and metabolism - Natrialba magadii
KEGG pathway nmg04981
Organism: Natrialba magadii (Prokaryotes > Archaea > Methanobacteriota > Natrialba)
Derived from the reference map by orthology, which does not show that the pathway is active here.
Class: Organismal Systems > Digestive system

Genes:
  Nmag_2720: thiamine metabolism protein [K01934; EC 6.3.3.2]
  folA (Nmag_2988): dihydrofolate reductase [K00287; EC 1.5.1.3]
  glyA (Nmag_3305): serine hydroxymethyltransferase [K00600; EC 2.1.2.1]
  hts (Nmag_2987): thymidylate synthase [K00560; EC 2.1.1.45]
